# Fat digestion and absorption - Capricornis sumatraensis (Sumatran serow)
KEGG pathway csum04975
Organism: Capricornis sumatraensis (Sumatran serow) (Eukaryotes > Animals > Mammals > Artiodactyla)
Projected from a reference pathway through KEGG orthologs, so not all of it need apply to this organism.
Class: Organismal Systems > Digestive system

## Interactions and regulation (reference wiring, genes placed by orthology)
* Key: -> activation, -| inhibition, => induced expression, =| repressed expression, --- binding, -+- dissociation, ..> indirect effect, -/- lost interaction, ... state change.
* FABP2 --- Fatty acid
* FABP1 --- Fatty acid

## Genes
* ACAT2 (138089490): acetyl-CoA C-acetyltransferase [K00626; EC 2.3.1.9]
* ACAT1 (138092529): acetyl-CoA C-acetyltransferase [K00626; EC 2.3.1.9]
* 138076177: group 10 secretory phospholipase A2-like [K01047; EC 3.1.1.4]
* 138076423: group IID secretory phospholipase A2-like [K01047; EC 3.1.1.4]
* 138076551: phospholipase A2, membrane associated [K01047; EC 3.1.1.4]
* 138076603: phospholipase A2, membrane associated-like [K01047; EC 3.1.1.4]
* PLA2G5 (138076978): phospholipase A2 group V [K01047; EC 3.1.1.4]
* PLA2G3 (138094146): group 3 secretory phospholipase A2 [K01047; EC 3.1.1.4]
* PLPP3 (138072675): phospholipid phosphatase [K01080; EC 3.1.3.4, 3.1.3.113, 3.1.3.114, 3.1.3.115]
* PLPP2 (138085733): phospholipid phosphatase [K01080; EC 3.1.3.4, 3.1.3.113, 3.1.3.114, 3.1.3.115]
* 138086189: phospholipid phosphatase [K01080; EC 3.1.3.4, 3.1.3.113, 3.1.3.114, 3.1.3.115]
* PLPP1 (138094527): phospholipid phosphatase [K01080; EC 3.1.3.4, 3.1.3.113, 3.1.3.114, 3.1.3.115]
* ABCA1 (138081162): ATP-binding cassette, subfamily A (ABC1), member 1 [K05641]
* ABCG5 (138082155): ATP-binding cassette, subfamily G (WHITE), member 5 (sterolin 1) [K05683]
* ABCG8 (138077767): ATP-binding cassette, subfamily G (WHITE), member 8 (sterolin 2) [K05684]
* SLC27A4 (138083066): solute carrier family 27 (fatty acid transporter), member 1/4 [K08745; EC 6.2.1.-]
* SLC27A1 (138085729): solute carrier family 27 (fatty acid transporter), member 1/4 [K08745; EC 6.2.1.-]
* FABP1 (138083608): fatty acid-binding protein 1, liver [K08750]
* FABP2 (138082452): fatty acid-binding protein 2, intestinal [K08751]
* APOA4 (138092749): apolipoprotein A-IV [K08760]
* DGAT1 (138088672): diacylglycerol O-acyltransferase 1 [K11155; EC 2.3.1.20, 2.3.1.75, 2.3.1.76]
* DGAT2 (138092216): diacylglycerol O-acyltransferase 2 [K11160; EC 2.3.1.20, 2.3.1.75]
* CEL (138089316): bile salt-stimulated lipase [K12298; EC 3.1.1.3, 3.1.1.13]
* AGPAT1 (138069232): lysophosphatidate acyltransferase [K13509; EC 2.3.1.51]
* AGPAT2 (138084292): lysophosphatidate acyltransferase [K13509; EC 2.3.1.51]
* SCARB1 (138093505): scavenger receptor class B, member 1 [K13885]
* PNLIP (138070160): pancreatic triacylglycerol lipase [K14073; EC 3.1.1.3]
* 138070220: pancreatic lipase-related protein 1 [K14074; EC 3.1.1.3]
* 138070177: pancreatic lipase-related protein 2 [K14075; EC 3.1.1.3]
* 138070129: gastric triacylglycerol lipase [K14452; EC 3.1.1.3]
* GOT2 (138095867): aspartate aminotransferase, mitochondrial [K14455; EC 2.6.1.1]
* CLPS (138069760): colipase [K14460]
* NPC1L1 (138079719): Niemann-Pick C1-like protein 1 [K14461]
* APOB (138074445): apolipoprotein B [K14462]
* MTTP (138081714): microsomal triglyceride transfer protein large subunit [K14463]
